# Cell cycle organisation > organelle division > mitochondrion and peroxisome division

Organism: Setaria italica
Source: MapMan bin assignment (PLAZA 5.0)

Cell cycle organisation > organelle division > mitochondrion and peroxisome division > dynamin-like protein (DRP3) (2):
- Seita.5G430200
- Seita.7G068900

Cell cycle organisation > organelle division > mitochondrion and peroxisome division > DRP3-recruiting factor (FIS1) (2):
- Seita.3G260400
- Seita.9G400000

Cell cycle organisation > organelle division > mitochondrion and peroxisome division > mitochondrial fission factor (NETWORK/ELM1) (3):
Seita.1G182200, Seita.7G092300, Seita.9G233600

Cell cycle organisation > organelle division > mitochondrion and peroxisome division > peroxisomal fission factor (PEX11) (4):
Seita.4G016000, Seita.7G181000, Seita.9G433200, Seita.9G566700

Cell cycle organisation > organelle division > mitochondrion and peroxisome division > PEX11-repression factor (FHA3) (1):
- Seita.9G108500

Identifier: 13.6.2
Parent bin: Cell cycle organisation > organelle division
Child terms with annotated genes: Cell cycle organisation > organelle division > mitochondrion and peroxisome division > dynamin-like protein (DRP3) (2); Cell cycle organisation > organelle division > mitochondrion and peroxisome division > DRP3-recruiting factor (FIS1) (2); Cell cycle organisation > organelle division > mitochondrion and peroxisome division > mitochondrial fission factor (NETWORK/ELM1) (3); Cell cycle organisation > organelle division > mitochondrion and peroxisome division > peroxisomal fission factor (PEX11) (4); Cell cycle organisation > organelle division > mitochondrion and peroxisome division > PEX11-repression factor (FHA3) (1)
